7-cyano-7-deazaguanine biosynthesis in Mesobacillus boroniphilus JCM 21738

Class: Purine metabolism. Proteins placed by automatic annotation (unreviewed entries).

Member: 6-carboxytetrahydropterin synthase (EC 4.1.2.50). Genes: JCM21738_4454 (W4RTQ4)
  7,8-dihydroneopterin 3'-triphosphate + H2O = 6-carboxy-5,6,7,8-tetrahydropterin + triphosphate + acetaldehyde + 2 H(+) [RHEA:27966]
Member: 7-carboxy-7-deazaguanine synthase (EC 4.3.99.3). Genes: queE (JCM21738_4455, W4RUD6)
  6-carboxy-5,6,7,8-tetrahydropterin + H(+) = 7-carboxy-7-carbaguanine + NH4(+) [RHEA:27974]
Member: 7-cyano-7-deazaguanine synthase (EC 6.3.4.20). Genes: queC (JCM21738_4453, W4RT46)
  7-carboxy-7-carbaguanine + NH4(+) + 2 ATP = 7-cyano-7-carbaguanine + 2 AMP + 2 diphosphate + 2 H(+) [RHEA:27982]
